Pathway: Purine metabolism - Allomuricauda ruestringensis
KEGG pathway mrs00230
Organism: Allomuricauda ruestringensis (Prokaryotes > Bacteria > Bacteroidota > Flagellimonas)
Projected from a reference pathway through KEGG orthologs, so not all of it need apply to this organism.
Class: Metabolism > Nucleotide metabolism

## De novo purine biosynthesis, PRPP + glutamine => IMP (module M00048, complete in this genome)
1) 5-Phospho-alpha-D-ribose 1-diphosphate + L-Glutamine => 5-Phosphoribosylamine. 5-Phosphoribosylamine + Diphosphate + L-Glutamate <=> L-Glutamine + 5-Phospho-alpha-D-ribose 1-diphosphate + H2O (R01072, EC 2.4.2.14). Catalysed by amidophosphoribosyltransferase: Murru_1212.
2) 5-Phosphoribosylamine => 5'-Phosphoribosylglycinamide. ATP + 5-Phosphoribosylamine + Glycine <=> ADP + Orthophosphate + 5'-Phosphoribosylglycinamide (R04144, EC 6.3.4.13). Catalysed by phosphoribosylamine---glycine ligase: Murru_1374.
3) 5'-Phosphoribosylglycinamide => 5'-Phosphoribosyl-N-formylglycinamide. 10-Formyltetrahydrofolate + 5'-Phosphoribosylglycinamide <=> Tetrahydrofolate + 5'-Phosphoribosyl-N-formylglycinamide (R04325, EC 2.1.2.2). Catalysed by phosphoribosylglycinamide formyltransferase 1: Murru_1209.
4) 5'-Phosphoribosyl-N-formylglycinamide => 2-(Formamido)-N1-(5'-phosphoribosyl)acetamidine. ATP + 5'-Phosphoribosyl-N-formylglycinamide + L-Glutamine + H2O <=> ADP + Orthophosphate + 2-(Formamido)-N1-(5'-phosphoribosyl)acetamidine + L-Glutamate (R04463, EC 6.3.5.3). Catalysed by phosphoribosylformylglycinamidine synthase: Murru_0095.
5) 2-(Formamido)-N1-(5'-phosphoribosyl)acetamidine => Aminoimidazole ribotide. ATP + 2-(Formamido)-N1-(5'-phosphoribosyl)acetamidine <=> ADP + Orthophosphate + Aminoimidazole ribotide (R04208, EC 6.3.3.1). Catalysed by phosphoribosylformylglycinamidine cyclo-ligase: Murru_0411.
6) Aminoimidazole ribotide => 5-Carboxyamino-1-(5-phospho-D-ribosyl)imidazole. ATP + Aminoimidazole ribotide + HCO3- <=> ADP + Orthophosphate + 5-Carboxyamino-1-(5-phospho-D-ribosyl)imidazole (R07404, EC 6.3.4.18). Catalysed by 5-(carboxyamino)imidazole ribonucleotide synthase: Murru_0709.
7) 5-Carboxyamino-1-(5-phospho-D-ribosyl)imidazole <=> 1-(5-Phospho-D-ribosyl)-5-amino-4-imidazolecarboxylate (R07405, EC 5.4.99.18). Catalysed by 5-(carboxyamino)imidazole ribonucleotide mutase: Murru_0710.
8) 1-(5-Phospho-D-ribosyl)-5-amino-4-imidazolecarboxylate <=> 1-(5'-Phosphoribosyl)-5-amino-4-(N-succinocarboxamide)-imidazole. ATP + 1-(5-Phospho-D-ribosyl)-5-amino-4-imidazolecarboxylate + L-Aspartate <=> ADP + Orthophosphate + 1-(5'-Phosphoribosyl)-5-amino-4-(N-succinocarboxamide)-imidazole (R04591, EC 6.3.2.6). Catalysed by phosphoribosylaminoimidazole-succinocarboxamide synthase: Murru_2923.
9) 1-(5'-Phosphoribosyl)-5-amino-4-(N-succinocarboxamide)-imidazole <=> 1-(5'-Phosphoribosyl)-5-amino-4-imidazolecarboxamide. 1-(5'-Phosphoribosyl)-5-amino-4-(N-succinocarboxamide)-imidazole <=> Fumarate + 1-(5'-Phosphoribosyl)-5-amino-4-imidazolecarboxamide (R04559, EC 4.3.2.2). Catalysed by adenylosuccinate lyase: Murru_0048.
10) 1-(5'-Phosphoribosyl)-5-amino-4-imidazolecarboxamide => 1-(5'-Phosphoribosyl)-5-formamido-4-imidazolecarboxamide. 10-Formyltetrahydrofolate + 1-(5'-Phosphoribosyl)-5-amino-4-imidazolecarboxamide <=> Tetrahydrofolate + 1-(5'-Phosphoribosyl)-5-formamido-4-imidazolecarboxamide (R04560, EC 2.1.2.3). Catalysed by phosphoribosylaminoimidazolecarboxamide formyltransferase / IMP cyclohydrolase: Murru_0866.
11) 1-(5'-Phosphoribosyl)-5-formamido-4-imidazolecarboxamide <=> IMP. IMP + H2O <=> 1-(5'-Phosphoribosyl)-5-formamido-4-imidazolecarboxamide (R01127, EC 3.5.4.10). Catalysed by phosphoribosylaminoimidazolecarboxamide formyltransferase / IMP cyclohydrolase: Murru_0866.

## Guanine ribonucleotide biosynthesis, IMP => GDP,GTP (module M00050, complete in this genome)
1) IMP => Xanthosine 5'-phosphate. IMP + NAD+ + H2O <=> Xanthosine 5'-phosphate + NADH + H+ (R01130, EC 1.1.1.205). Catalysed by IMP dehydrogenase: Murru_0357.
2) Xanthosine 5'-phosphate => GMP. ATP + Xanthosine 5'-phosphate + Ammonia <=> AMP + Diphosphate + GMP (R01230, EC 6.3.5.2). Catalysed by GMP synthase (glutamine-hydrolysing): Murru_2352. Alternatively: ATP + Xanthosine 5'-phosphate + L-Glutamine + H2O <=> AMP + Diphosphate + GMP + L-Glutamate (R01231, EC 6.3.5.2). Catalysed by GMP synthase (glutamine-hydrolysing): Murru_2352.
3) GMP <=> GDP. ATP + GMP <=> ADP + GDP (R00332, EC 2.7.4.8). Catalysed by guanylate kinase: Murru_1530.
4) GDP <=> GTP. ATP + GDP <=> ADP + GTP (R00330, EC 2.7.4.6). Catalysed by nucleoside-diphosphate kinase: Murru_0267.

## Adenine ribonucleotide biosynthesis, IMP => ADP,ATP (module M00049, complete in this genome)
1) IMP => N6-(1,2-Dicarboxyethyl)-AMP. GTP + IMP + L-Aspartate <=> GDP + Orthophosphate + N6-(1,2-Dicarboxyethyl)-AMP (R01135, EC 6.3.4.4). Catalysed by adenylosuccinate synthase: Murru_0280.
2) N6-(1,2-Dicarboxyethyl)-AMP => AMP. N6-(1,2-Dicarboxyethyl)-AMP <=> Fumarate + AMP (R01083, EC 4.3.2.2). Catalysed by adenylosuccinate lyase: Murru_0048.
3) AMP <=> ADP. ATP + AMP <=> 2 ADP (R00127, EC 2.7.4.3). Catalysed by adenylate kinase: Murru_0708.
4) ADP <=> ATP. ATP + NDP <=> ADP + Nucleoside triphosphate (R00331, EC 2.7.4.6). Catalysed by nucleoside-diphosphate kinase: Murru_0267.

## Deoxyribonucleotide biosynthesis, ADP/GDP/CDP/UDP => dATP/dGTP/dCTP/dUTP (module M00053, complete in this genome)
1) ADP => dADP. dADP + Thioredoxin disulfide + H2O <=> Thioredoxin + ADP (R02017, EC 1.17.4.1). Catalysed by ribonucleoside-diphosphate reductase alpha chain: Murru_0441, Murru_1677; ribonucleoside-diphosphate reductase beta chain: Murru_1676.
2) dADP <=> dATP. ATP + dADP <=> ADP + dATP (R01137, EC 2.7.4.6). Catalysed by nucleoside-diphosphate kinase: Murru_0267.
3) New starting compound: GDP => dGDP. dGDP + Thioredoxin disulfide + H2O <=> GDP + Thioredoxin (R02019, EC 1.17.4.1). Catalysed by ribonucleoside-diphosphate reductase alpha chain: Murru_0441, Murru_1677; ribonucleoside-diphosphate reductase beta chain: Murru_1676.
4) dGDP <=> dGTP. ATP + dGDP <=> ADP + dGTP (R01857, EC 2.7.4.6). Catalysed by nucleoside-diphosphate kinase: Murru_0267.
5) New starting compound: CDP => dCDP. dCDP + Thioredoxin disulfide + H2O <=> Thioredoxin + CDP (R02024, EC 1.17.4.1). Catalysed by ribonucleoside-diphosphate reductase alpha chain: Murru_0441, Murru_1677; ribonucleoside-diphosphate reductase beta chain: Murru_1676.
6) dCDP => dCTP. ATP + dCDP <=> ADP + dCTP (R02326, EC 2.7.4.6). Catalysed by nucleoside-diphosphate kinase: Murru_0267.
7) New starting compound: UDP => dUDP. dUDP + Thioredoxin disulfide + H2O <=> Thioredoxin + UDP (R02018, EC 1.17.4.1). Catalysed by ribonucleoside-diphosphate reductase alpha chain: Murru_0441, Murru_1677; ribonucleoside-diphosphate reductase beta chain: Murru_1676.
8) dUDP => dUTP. ATP + dUDP <=> ADP + dUTP (R02331, EC 2.7.4.6). Catalysed by nucleoside-diphosphate kinase: Murru_0267.

## Guanine ribonucleotide degradation, GMP => Urate (module M00959, partly present)
1) GMP => Guanosine. GMP + H2O <=> Guanosine + Orthophosphate (R01227, EC 3.1.3.5). Catalysed by 5'-nucleotidase: Murru_3467; 5'/3'-nucleotidase: Murru_0874.
2) Guanosine <=> Guanine. Guanosine + Orthophosphate <=> Guanine + alpha-D-Ribose 1-phosphate (R02147, EC 2.4.2.1). Catalysed by purine-nucleoside phosphorylase: Murru_0915; purine-nucleoside phosphorylase: Murru_2231.
3) Guanine => Xanthine. Reaction R01676. No gene is listed for this step.
4) Xanthine => Urate. Reaction R02103 or R02107. No gene is listed for this step.

## Further reactions
- IMP => Inosine. IMP + H2O <=> Inosine + Orthophosphate (R01126, EC 3.1.3.5). Catalysed by 5'-nucleotidase: Murru_3467; 5'/3'-nucleotidase: Murru_0874.
- AMP => Adenosine. AMP + H2O <=> Adenosine + Orthophosphate (R00183, EC 3.1.3.5). Catalysed by 5'-nucleotidase: Murru_3467; 5'/3'-nucleotidase: Murru_0874.
- Inosine <=> Hypoxanthine. Inosine + Orthophosphate <=> Hypoxanthine + alpha-D-Ribose 1-phosphate (R01863, EC 2.4.2.1). Catalysed by purine-nucleoside phosphorylase: Murru_0915; purine-nucleoside phosphorylase: Murru_2231.
- D-Ribose 5-phosphate => 5-Phospho-alpha-D-ribose 1-diphosphate. ATP + D-Ribose 5-phosphate <=> AMP + 5-Phospho-alpha-D-ribose 1-diphosphate (R01049, EC 2.7.6.1). Catalysed by ribose-phosphate pyrophosphokinase: Murru_1674.
- 1-(5'-Phosphoribosyl)-5-amino-4-imidazolecarboxamide <=> 5-Amino-4-imidazolecarboxyamide. 1-(5'-Phosphoribosyl)-5-amino-4-imidazolecarboxamide + Diphosphate <=> 5-Amino-4-imidazolecarboxyamide + 5-Phospho-alpha-D-ribose 1-diphosphate (R04378, EC 2.4.2.7). Catalysed by adenine phosphoribosyltransferase: Murru_0419.
- Adenine <=> Deoxyadenosine. Deoxyadenosine + Orthophosphate <=> Adenine + 2-Deoxy-D-ribose 1-phosphate (R02557, EC 2.4.2.1). Catalysed by purine-nucleoside phosphorylase: Murru_0915; purine-nucleoside phosphorylase: Murru_2231.
- Deoxyadenosine => dAMP. ATP + Deoxyadenosine <=> ADP + dAMP (R02089, EC 2.7.1.76). Catalysed by deoxyadenosine/deoxycytidine kinase: Murru_1949.
- dAMP <=> dADP. ATP + dAMP <=> ADP + dADP (R01547, EC 2.7.4.3). Catalysed by adenylate kinase: Murru_0708.
- dAMP <=> Deoxyadenosine. dAMP + H2O <=> Deoxyadenosine + Orthophosphate (R02088, EC 3.1.3.5). Catalysed by 5'-nucleotidase: Murru_3467; 5'/3'-nucleotidase: Murru_0874.
- Deoxyinosine <=> Hypoxanthine. Deoxyinosine + Orthophosphate <=> Hypoxanthine + 2-Deoxy-D-ribose 1-phosphate (R02748, EC 2.4.2.1). Catalysed by purine-nucleoside phosphorylase: Murru_0915; purine-nucleoside phosphorylase: Murru_2231.
- AMP <=> Adenine. AMP + Diphosphate <=> Adenine + 5-Phospho-alpha-D-ribose 1-diphosphate (R00190, EC 2.4.2.7). Catalysed by adenine phosphoribosyltransferase: Murru_0419.
- Adenosine <=> Adenine. Adenosine + Orthophosphate <=> Adenine + alpha-D-Ribose 1-phosphate (R01561, EC 2.4.2.1). Catalysed by purine-nucleoside phosphorylase: Murru_0915; purine-nucleoside phosphorylase: Murru_2231.
- Xanthosine 5'-phosphate => Xanthosine. Xanthosine 5'-phosphate + H2O <=> Xanthosine + Orthophosphate (R02719, EC 3.1.3.5). Catalysed by 5'-nucleotidase: Murru_3467; 5'/3'-nucleotidase: Murru_0874.
- Xanthosine <=> Xanthine. Xanthosine + Orthophosphate <=> Xanthine + alpha-D-Ribose 1-phosphate (R02297, EC 2.4.2.1). Catalysed by purine-nucleoside phosphorylase: Murru_0915; purine-nucleoside phosphorylase: Murru_2231.
- ATP => dATP. ATP + Formate <=> dATP + CO2 + H2O (R11634, EC 1.1.98.6). Catalysed by ribonucleoside-triphosphate reductase (formate): Murru_2909.
- dGTP => dGMP. dGTP + H2O <=> dGMP + Diphosphate (R01855, EC 3.6.1.-). Catalysed by XTP/dITP diphosphohydrolase: Murru_0036.
- dGMP <=> Deoxyguanosine. dGMP + H2O <=> Deoxyguanosine + Orthophosphate (R01968, EC 3.1.3.5). Catalysed by 5'-nucleotidase: Murru_3467; 5'/3'-nucleotidase: Murru_0874.
- dGMP <=> dGDP. ATP + dGMP <=> ADP + dGDP (R02090, EC 2.7.4.8). Catalysed by guanylate kinase: Murru_1530.
- N6-Succino-2-amino-2'-deoxyadenylate => dZMP. N6-Succino-2-amino-2'-deoxyadenylate <=> dZMP + Fumarate (R12851, EC 4.3.2.2). Catalysed by adenylosuccinate lyase: Murru_0048.
- dZMP => dZDP. dZMP + ATP <=> dZDP + ADP (R12852, EC 2.7.4.8). Catalysed by guanylate kinase: Murru_1530.
- dZDP => dZTP. dZDP + ATP <=> dZTP + ADP (R12853, EC 2.7.4.6). Catalysed by nucleoside-diphosphate kinase: Murru_0267.
- Deoxyguanosine <=> Guanine. Deoxyguanosine + Orthophosphate <=> Guanine + 2-Deoxy-D-ribose 1-phosphate (R01969, EC 2.4.2.1). Catalysed by purine-nucleoside phosphorylase: Murru_0915; purine-nucleoside phosphorylase: Murru_2231.
- dGTP => Deoxyguanosine. dGTP + H2O <=> Deoxyguanosine + Triphosphate (R01856, EC 3.1.5.1). Catalysed by dGTPase: Murru_1536.
- GTP => Guanosine 3'-diphosphate 5'-triphosphate. ATP + GTP <=> AMP + Guanosine 3'-diphosphate 5'-triphosphate (R00429, EC 2.7.6.5). Catalysed by GTP diphosphokinase / guanosine-3',5'-bis(diphosphate) 3'-diphosphatase: Murru_0278.
- Guanosine 3',5'-bis(diphosphate) <=> GDP. Guanosine 3',5'-bis(diphosphate) + H2O <=> GDP + Diphosphate (R00336, EC 3.1.7.2). Catalysed by GTP diphosphokinase / guanosine-3',5'-bis(diphosphate) 3'-diphosphatase: Murru_0278.
- GTP => dGTP. GTP + Formate <=> dGTP + CO2 + H2O (R11633, EC 1.1.98.6). Catalysed by ribonucleoside-triphosphate reductase (formate): Murru_2909.
- IDP <=> ITP. ATP + IDP <=> ADP + ITP (R00722, EC 2.7.4.6). Catalysed by nucleoside-diphosphate kinase: Murru_0267.
- ITP => IMP. ITP + H2O <=> IMP + Diphosphate (R00720, EC 3.6.1.66). Catalysed by XTP/dITP diphosphohydrolase: Murru_0036.
- alpha-D-Ribose 1-phosphate <=> D-Ribose 5-phosphate (R01057, EC 5.4.2.2). Catalysed by phosphoglucomutase: Murru_0088.
- XTP => Xanthosine 5'-phosphate. XTP + H2O <=> Xanthosine 5'-phosphate + Diphosphate (R02720, EC 3.6.1.66). Catalysed by XTP/dITP diphosphohydrolase: Murru_0036.
- dIDP <=> dITP. ATP + dIDP <=> ADP + dITP (R03530, EC 2.7.4.6). Catalysed by nucleoside-diphosphate kinase: Murru_0267.
- dITP => 2'-Deoxyinosine 5'-phosphate. dITP + H2O <=> 2'-Deoxyinosine 5'-phosphate + Diphosphate (R03531, EC 3.6.1.66). Catalysed by XTP/dITP diphosphohydrolase: Murru_0036.
- 3'-AMP => Adenosine. 3'-AMP + H2O <=> Adenosine + Orthophosphate (R01562, EC 3.1.3.6). Catalysed by 5'/3'-nucleotidase: Murru_0874.
- Guanosine 3'-phosphate => Guanosine. Guanosine 3'-phosphate + H2O <=> Guanosine + Orthophosphate (R02148, EC 3.1.3.6). Catalysed by 5'/3'-nucleotidase: Murru_0874.
- Sulfate => Adenylyl sulfate. ATP + Sulfate <=> Diphosphate + Adenylyl sulfate (R00529, EC 2.7.7.4). Catalysed by sulfate adenylyltransferase subunit 1: Murru_1362, Murru_1960; sulfate adenylyltransferase subunit 2: Murru_1361, Murru_1959.
- Adenylyl sulfate => 3'-Phosphoadenylyl sulfate. ATP + Adenylyl sulfate <=> ADP + 3'-Phosphoadenylyl sulfate (R00509, EC 2.7.1.25). Catalysed by adenylylsulfate kinase: Murru_1360.

## Modules complete in this genome
- De novo purine biosynthesis, PRPP + glutamine => IMP (M00048)
- Adenine ribonucleotide biosynthesis, IMP => ADP,ATP (M00049)
- Guanine ribonucleotide biosynthesis, IMP => GDP,GTP (M00050)
- Deoxyribonucleotide biosynthesis, ADP/GDP/CDP/UDP => dATP/dGTP/dCTP/dUTP (M00053)
- PRPP biosynthesis, ribose-5P => PRPP (M00005)
